EMBL GEMs Beijerinckia indica subsp indica ATCC 9039: Glycolysis
Organism: Beijerinckia indica subsp indica ATCC 9039
3 reactions and 4 genes.
The model file names no subsystems; reactions are grouped by the subsystem or pathway that their identifiers have in BiGG, VMH, KEGG or MetaCyc, so a group may be only a fragment of its pathway.

1. Dehydrogluconokinase (2DHGLCK), EC 2.7.1.13
   ATP + 2 H+ + 2-Dehydro-D-gluconate -> ADP + 6-Phospho-2-dehydro-D-gluconate  (cytosol)
   Genes: WP_012385443.1

2. Phosphogluconate 2 dehydrogenase (PGLCNDH), EC 1.1.1.43
   NADPH + 6-Phospho-2-dehydro-D-gluconate <-> 6-Phospho-D-gluconate + 2 H+ + NADP+  (cytosol)
   Genes: WP_012383521.1

3. GADktpp, EC 1.1.99.3
   FAD [cytosol] + D-Gluconate [periplasm] <-> FADH2 [cytosol] + 2-Dehydro-D-gluconate [periplasm]
   Genes: WP_012382956.1 and WP_012386110.1

Genes: WP_012385443.1, WP_012382956.1, WP_012386110.1, WP_012383521.1